MapMan bin: Protein translocation > endoplasmic reticulum > GET post-translational insertion system
Species: Beta vulgaris
Database: MapMan bin assignment (PLAZA 5.0)
Identifier: 23.3.2
Parent bin: Protein translocation > endoplasmic reticulum
Child terms with annotated genes: Protein translocation > endoplasmic reticulum > GET post-translational insertion system > component GET3 (1); Protein translocation > endoplasmic reticulum > GET post-translational insertion system > component GET1 (1); Protein translocation > endoplasmic reticulum > GET post-translational insertion system > GET4-GET5 scaffold subcomplex (1)

Protein translocation > endoplasmic reticulum > GET post-translational insertion system > component GET3 (1):
EL10Ac1g00974

Protein translocation > endoplasmic reticulum > GET post-translational insertion system > component GET1 (1):
EL10Ac3g05419

Protein translocation > endoplasmic reticulum > GET post-translational insertion system > GET4-GET5 scaffold subcomplex (1):
EL10Ac1g01005
